A KEGG organism pathway
Organism: Tatumella citrea (Prokaryotes > Bacteria > Enterobacteria > Tatumella)
Projected from a reference pathway through KEGG orthologs, so not all of it need apply to this organism.

## Reactions
  Propenoyl-CoA <=> 3-Hydroxypropionyl-CoA. 3-Hydroxypropionyl-CoA <=> Propenoyl-CoA + H2O (R03045, EC 4.2.1.17). Catalysed by 3-hydroxyacyl-CoA dehydrogenase / enoyl-CoA hydratase / 3-hydroxybutyryl-CoA epimerase: A7K98_13880; 3-hydroxyacyl-CoA dehydrogenase / enoyl-CoA hydratase / 3-hydroxybutyryl-CoA epimerase / enoyl-CoA isomerase: A7K98_18500.
  (Z)-But-2-ene-1,2,3-tricarboxylate <=> (2S,3R)-3-Hydroxybutane-1,2,3-tricarboxylate. (2S,3R)-3-Hydroxybutane-1,2,3-tricarboxylate <=> (Z)-But-2-ene-1,2,3-tricarboxylate + H2O (R04425, EC 4.2.1.99). Catalysed by aconitate hydratase 2 / 2-methylisocitrate dehydratase: A7K98_16060.
  Propanoyl-CoA <=> Propionyladenylate. Propionyladenylate + CoA <=> AMP + Propanoyl-CoA (R00926, EC 6.2.1.1, 6.2.1.17). Catalysed by acetyl-CoA synthetase: A7K98_17800; propionyl-CoA synthetase: A7K98_12310.
  Propionyladenylate <=> Propanoate. ATP + Propanoate <=> Diphosphate + Propionyladenylate (R01354, EC 6.2.1.1, 6.2.1.17). Catalysed by acetyl-CoA synthetase: A7K98_17800; propionyl-CoA synthetase: A7K98_12310.
  Propanoyl phosphate <=> Propanoyl-CoA. Propanoyl-CoA + Orthophosphate <=> Propanoyl phosphate + CoA (R00921, EC 2.3.1.8). Catalysed by phosphate acetyltransferase: A7K98_13715.
  2-Oxobutanoate <=> Propanoyl-CoA. 2-Oxobutanoate + CoA <=> Propanoyl-CoA + Formate (R06987, EC 2.3.1.54). Catalysed by formate C-acetyltransferase: A7K98_06800.
  Enzyme N6-(dihydrolipoyl)lysine => Enzyme N6-(lipoyl)lysine. Enzyme N6-(dihydrolipoyl)lysine + NAD+ <=> Enzyme N6-(lipoyl)lysine + NADH + H+ (R07618, EC 1.8.1.4). Catalysed by dihydrolipoyl dehydrogenase: A7K98_16075.
  Propanoate <=> Propanoyl phosphate. ATP + Propanoate <=> ADP + Propanoyl phosphate (R01353, EC 2.7.2.1). Catalysed by acetate kinase: A7K98_13710.
  Propenoyl-CoA => Propanoyl-CoA. Propanoyl-CoA + NADP+ <=> Propenoyl-CoA + NADPH + H+ (R00919, EC 1.3.1.-). Catalysed by acrylyl-CoA reductase (NADPH): A7K98_03855.
  3-Oxopropanoate <=> beta-Alanine. L-Alanine + 3-Oxopropanoate <=> Pyruvate + beta-Alanine (R00907, EC 2.6.1.18). Catalysed by beta-alanine--pyruvate transaminase: A7K98_19495.
  beta-Alanine <=> 3-Oxopropanoate. beta-Alanine + 2-Oxoglutarate <=> 3-Oxopropanoate + L-Glutamate (R00908, EC 2.6.1.19). Catalysed by 4-aminobutyrate aminotransferase: A7K98_16815.
  Acetyl-CoA => Malonyl-CoA. ATP + Acetyl-CoA + HCO3- <=> ADP + Orthophosphate + Malonyl-CoA (R00742, EC 6.4.1.2). Catalysed by acetyl-CoA carboxylase, biotin carboxylase subunit: A7K98_00870; acetyl-CoA carboxylase carboxyl transferase subunit alpha: A7K98_15830; acetyl-CoA carboxylase carboxyl transferase subunit beta: A7K98_13775; acetyl-CoA carboxylase biotin carboxyl carrier protein: A7K98_00875, A7K98_02985.
  Succinate <=> Succinyl-CoA. ATP + Succinate + CoA <=> ADP + Orthophosphate + Succinyl-CoA (R00405, EC 6.2.1.5). Catalysed by succinyl-CoA synthetase alpha subunit: A7K98_06235; succinyl-CoA synthetase beta subunit: A7K98_06230.
  Glycerone phosphate => Methylglyoxal. Glycerone phosphate <=> Methylglyoxal + Orthophosphate (R01016, EC 4.2.3.3). Catalysed by methylglyoxal synthase: A7K98_07025.

## Compounds on the reference map, across all species
Acetyl-CoA; Succinate; Thiamin diphosphate; Malonyl-CoA; Succinyl-CoA; beta-Alanine; Propanoyl-CoA; 2-Oxobutanoate; Glycerone phosphate; Propanoate; (S)-Lactate; 3-Oxopropanoate; (S)-Lactaldehyde; Propanal; Acrylic acid; Methylglyoxal; Propane-1,2-diol; (S)-Methylmalonyl-CoA; Propynoate; Lactoyl-CoA; Propenoyl-CoA; 3-Hydroxypropanoate; (R)-Methylmalonyl-CoA; Methylmalonate; 2-Methylcitrate; beta-Alanyl-CoA; Propanoyl phosphate; (Z)-But-2-ene-1,2,3-tricarboxylate; (2S,3R)-3-Hydroxybutane-1,2,3-tricarboxylate; Hydroxyacetone; 3-Hydroxypropionyl-CoA; Propane-1-ol; Propionyladenylate; 2-Hydroxybutanoic acid; 3-Oxopropionyl-CoA; (S)-Methylmalonate semialdehyde; Enzyme N6-(lipoyl)lysine; Enzyme N6-(dihydrolipoyl)lysine; 2-(alpha-Hydroxypropyl)thiamine diphosphate; Enzyme N6-(S-propyldihydrolipoyl)lysine; 2-Methyl-trans-aconitate

This pathway is Propanoate metabolism - Tatumella citrea.
KEGG pathway tci00640
Class: Metabolism > Carbohydrate metabolism

## Related pathways
  Glycolysis / Gluconeogenesis; Citrate cycle (TCA cycle); Glycine, serine and threonine metabolism; Cysteine and methionine metabolism; Valine, leucine and isoleucine degradation; beta-Alanine metabolism; Pyruvate metabolism; C5-Branched dibasic acid metabolism; Pantothenate and CoA biosynthesis
